Bile acid biosynthesis in Phaetusa simplex

Class: Lipid metabolism. Proteins placed by automatic annotation (unreviewed entries).

Other members. Genes: Cyp7a1 (PHASIM_R05221, A0A7L4AXJ6)
